Organism: Fusarium culmorum. Proteins placed by automatic annotation (unreviewed entries).

Sub-pathway: L-cysteine from L-homocysteine and L-serine
Step 1 of 2: cystathionine beta-synthase (EC 4.2.1.22). Genes: FCULG_00008861 (A0A2T4H3M7)
  L-homocysteine + L-serine = L,L-cystathionine + H2O [RHEA:10112]

Pathway: L-cysteine biosynthesis (amino-acid biosynthesis) in Fusarium culmorum.
